A KEGG organism pathway
Organism: Rhodoferax saidenbachensis (Prokaryotes > Bacteria > Betaproteobacteria > Rhodoferax)
Projected from a reference pathway through KEGG orthologs, so not all of it need apply to this organism.
Only part of this genome's gene assignments is listed here.

Reactions
5-Oxopentanoate <=> Glutarate. 5-Oxopentanoate + NAD+ + H2O <=> Glutarate + NADH + H+ (R02401, EC 1.2.1.20). Catalysed by succinate-semialdehyde dehydrogenase / glutarate-semialdehyde dehydrogenase: gabD (RS694_12610).
Glutaryl-CoA => Crotonoyl-CoA. Glutaryl-CoA + Electron-transferring flavoprotein <=> Crotonoyl-CoA + Reduced electron-transferring flavoprotein + CO2 (R02488, EC 1.3.8.6). Catalysed by glutaryl-CoA dehydrogenase: RS694_10320.
Crotonoyl-CoA => (S)-3-Hydroxybutanoyl-CoA. (S)-3-Hydroxybutanoyl-CoA <=> Crotonoyl-CoA + H2O (R03026, EC 4.2.1.17). Catalysed by enoyl-CoA hydratase: RS694_16965; 3-hydroxyacyl-CoA dehydrogenase / enoyl-CoA hydratase / 3-hydroxybutyryl-CoA epimerase: RS694_11105.
(S)-3-Hydroxybutanoyl-CoA <=> Acetoacetyl-CoA. (S)-3-Hydroxybutanoyl-CoA + NAD+ <=> Acetoacetyl-CoA + NADH + H+ (R01975, EC 1.1.1.35). Catalysed by 3-hydroxyacyl-CoA dehydrogenase / enoyl-CoA hydratase / 3-hydroxybutyryl-CoA epimerase: RS694_11105.
Acetoacetyl-CoA => Acetyl-CoA. 2 Acetyl-CoA <=> CoA + Acetoacetyl-CoA (R00238, EC 2.3.1.9). Catalysed by acetyl-CoA C-acetyltransferase: RS694_03270, RS694_06035, RS694_09110, RS694_09750, RS694_09845, RS694_11100.
[Dihydrolipoyllysine-residue succinyltransferase] S-glutaryldihydrolipoyllysine => Glutaryl-CoA. Glutaryl-CoA + Enzyme N6-(dihydrolipoyl)lysine <=> CoA + [Dihydrolipoyllysine-residue succinyltransferase] S-glutaryldihydrolipoyllysine (R02571, EC 2.3.1.61). Catalysed by 2-oxoglutarate dehydrogenase E2 component (dihydrolipoamide succinyltransferase): RS694_11425.
Enzyme N6-(dihydrolipoyl)lysine => Enzyme N6-(lipoyl)lysine. Enzyme N6-(dihydrolipoyl)lysine + NAD+ <=> Enzyme N6-(lipoyl)lysine + NADH + H+ (R07618, EC 1.8.1.4). Catalysed by dihydrolipoyl dehydrogenase: RS694_11420, RS694_11705.

Name of this pathway: Lysine degradation - Rhodoferax saidenbachensis
KEGG pathway rsb00310
Class: Metabolism > Amino acid metabolism
